Glycolate biosynthesis in Thiocapsa roseopersicina

Class: Organic acid metabolism. Proteins placed by automatic annotation (unreviewed entries).

Sub-pathway: glycolate from 2-phosphoglycolate
Step 1 of 1: phosphoglycolate phosphatase (EC 3.1.3.18). Genes: SAMN05421783_110170 (A0A1H2XF58)
  2-phosphoglycolate + H2O = glycolate + phosphate [RHEA:14369]
